MapMan bin: Multi-process regulation > G-protein-dependent signalling > heterotrimeric G-protein complex > component gamma
Species: Acer truncatum
Database: MapMan bin assignment (PLAZA 5.0)
Identifier: 27.9.2.4
Parent bin: Multi-process regulation > G-protein-dependent signalling > heterotrimeric G-protein complex

Genes assigned to this bin (6):
Atru.chr1.4007, Atru.chr11.10, Atru.chr3.508, Atru.chr4.2318, Atru.chr5.1536, Atru.chr7.1717
